Organism: Saccharicrinis fermentans DSM 9555 = JCM 21142. Proteins placed by automatic annotation (unreviewed entries).

Sub-pathway: succinyl-CoA from propanoyl-CoA
Step 3 of 3: methylmalonyl-CoA mutase (EC 5.4.99.2). Genes: JCM21142_209 (W7Y0X2)
  (R)-methylmalonyl-CoA = succinyl-CoA [RHEA:22888]

Pathway: propanoyl-CoA degradation (metabolic intermediate metabolism) in Saccharicrinis fermentans DSM 9555 = JCM 21142.
